Pathway: Pantothenate and CoA biosynthesis - Sphingobacteriaceae bacterium GW460-11-11-14-LB5
KEGG pathway sbx00770
Organism: Sphingobacteriaceae bacterium GW460-11-11-14-LB5 (Prokaryotes > Bacteria > Bacteroidota > unclassified Sphingobacteriaceae)
The steps and any description are KEGG's general ones. This genome's genes are matched to them by orthology.
Class: Metabolism > Metabolism of cofactors and vitamins

Pantothenate biosynthesis, valine/L-aspartate => pantothenate (module M00119, complete in this genome):
1) L-Valine <=> 3-Methyl-2-oxobutanoic acid. L-Valine + 2-Oxoglutarate <=> 3-Methyl-2-oxobutanoic acid + L-Glutamate (R01214, EC 2.6.1.42). Catalysed by branched-chain amino acid aminotransferase: CA265_15785, CA265_22650.
2) 3-Methyl-2-oxobutanoic acid => 2-Dehydropantoate. 5,10-Methylenetetrahydrofolate + 3-Methyl-2-oxobutanoic acid + H2O <=> Tetrahydrofolate + 2-Dehydropantoate (R01226, EC 2.1.2.11). Catalysed by 3-methyl-2-oxobutanoate hydroxymethyltransferase: CA265_15235.
3) 2-Dehydropantoate <=> (R)-Pantoate. (R)-Pantoate + NADP+ <=> 2-Dehydropantoate + NADPH + H+ (R02472, EC 1.1.1.169). Catalysed by 2-dehydropantoate 2-reductase: CA265_21735.
4) New starting compound: L-Aspartate => beta-Alanine. L-Aspartate <=> beta-Alanine + CO2 (R00489, EC 4.1.1.11). Catalysed by aspartate 1-decarboxylase: CA265_22705.
5) (R)-Pantoate + beta-Alanine => Pantothenate. ATP + (R)-Pantoate + beta-Alanine <=> AMP + Diphosphate + Pantothenate (R02473, EC 6.3.2.1). Catalysed by pantoate--beta-alanine ligase: CA265_22700.

Coenzyme A biosynthesis, pantothenate => CoA (module M00120, complete in this genome):
1) Pantothenate => D-4'-Phosphopantothenate. ATP + Pantothenate <=> ADP + D-4'-Phosphopantothenate (R03018, EC 2.7.1.33). Catalysed by type III pantothenate kinase: CA265_19375.
2) D-4'-Phosphopantothenate => (R)-4'-Phosphopantothenoyl-L-cysteine. CTP + D-4'-Phosphopantothenate + L-Cysteine <=> CMP + Diphosphate + (R)-4'-Phosphopantothenoyl-L-cysteine (R04231, EC 6.3.2.5). Catalysed by phosphopantothenoylcysteine decarboxylase / phosphopantothenate---cysteine ligase: CA265_14835.
3) (R)-4'-Phosphopantothenoyl-L-cysteine => Pantetheine 4'-phosphate. (R)-4'-Phosphopantothenoyl-L-cysteine <=> Pantetheine 4'-phosphate + CO2 (R03269, EC 4.1.1.36). Catalysed by phosphopantothenoylcysteine decarboxylase / phosphopantothenate---cysteine ligase: CA265_14835.
4) Pantetheine 4'-phosphate <=> Dephospho-CoA. ATP + Pantetheine 4'-phosphate <=> Diphosphate + Dephospho-CoA (R03035, EC 2.7.7.3). Catalysed by pantetheine-phosphate adenylyltransferase: CA265_12735.
5) Dephospho-CoA => CoA. ATP + Dephospho-CoA <=> ADP + CoA (R00130, EC 2.7.1.24). Catalysed by dephospho-CoA kinase: CA265_13235.

Further reactions:
- 3-Aminopropanal => beta-Alanine. 3-Aminopropanal + NAD+ + H2O <=> beta-Alanine + NADH + H+ (R00904, EC 1.2.1.3). Catalysed by aldehyde dehydrogenase (NAD+): CA265_21385.
- CoA + Apo-[acyl-carrier protein] => Acyl-carrier protein + Adenosine 3',5'-bisphosphate. CoA + Apo-[acyl-carrier protein] <=> Adenosine 3',5'-bisphosphate + Acyl-carrier protein (R01625, EC 2.7.8.-). Catalysed by 4'-phosphopantetheinyl transferase: CA265_22560.
- Pyruvate => (S)-2-Acetolactate. (S)-2-Acetolactate + CO2 <=> 2 Pyruvate (R00226, EC 2.2.1.6). Catalysed by acetolactate synthase I/II/III large subunit: CA265_15805; acetolactate synthase I/III small subunit: CA265_15810.
- (S)-2-Acetolactate => (R)-2,3-Dihydroxy-3-methylbutanoate. (R)-2,3-Dihydroxy-3-methylbutanoate + NADP+ <=> (S)-2-Acetolactate + NADPH + H+ (R04439, EC 1.1.1.86). Catalysed by ketol-acid reductoisomerase: CA265_15825.
- (R)-2,3-Dihydroxy-3-methylbutanoate => 3-Methyl-2-oxobutanoic acid. (R)-2,3-Dihydroxy-3-methylbutanoate <=> 3-Methyl-2-oxobutanoic acid + H2O (R04441, EC 4.2.1.9). Catalysed by dihydroxy-acid dehydratase: CA265_15795.
- Pantetheine => Pantetheine 4'-phosphate. ATP + Pantetheine <=> ADP + Pantetheine 4'-phosphate (R02971, EC 2.7.1.33). Catalysed by type III pantothenate kinase: CA265_19375.
- N-((R)-Pantothenoyl)-L-cysteine => (R)-4'-Phosphopantothenoyl-L-cysteine. ATP + N-((R)-Pantothenoyl)-L-cysteine <=> ADP + (R)-4'-Phosphopantothenoyl-L-cysteine (R04391, EC 2.7.1.33). Catalysed by type III pantothenate kinase: CA265_19375.

Modules complete in this genome:
- Valine/isoleucine biosynthesis, pyruvate => valine / 2-oxobutanoate => isoleucine (M00019)
- Pantothenate biosynthesis, valine/L-aspartate => pantothenate (M00119)
- Coenzyme A biosynthesis, pantothenate => CoA (M00120)
